Inorganic Ion Transport and Metabolism in Lactobacillus fructivorans ATCC 27394
Subsystem of EMBL GEMs Lactobacillus fructivorans ATCC 27394, a genome-scale metabolic model of Lactobacillus fructivorans ATCC 27394. It holds 12 reactions and 6 genes.
The model file names no subsystems; reactions are grouped by the subsystem or pathway that their identifiers have in BiGG, VMH, KEGG or MetaCyc, so a group may be only a fragment of its pathway.

1. Chloride transport out via proton antiport (2:1) (periplasm)
   H+ [cytosol] + 2 Chloride [periplasm] => 2 Chloride [cytosol] + H+ [periplasm]
   Genes: WP_082619016.1

2. Iron (II) transport via ABC system (periplasm)
   ATP [cytosol] + H2O [cytosol] + Fe2+ [periplasm] => ADP [cytosol] + Fe2+ [cytosol] + H+ [cytosol] + Phosphate [cytosol]
   Genes: WP_056998508.1

3. Hydrogen sulfide oxidation
   Hydrogen sulfide + 2 O2 => 2 H+ + Sulfate  (cytosol)

4. Potassium transport out via proton antiport (periplasm)
   Potassium [cytosol] + H+ [periplasm] => H+ [cytosol] + Potassium [periplasm]
   Genes: WP_010022096.1

5. Magnesium (Mg+2) ABC transporter (ubtake, periplasm), EC 3.6.3.2
   ATP [cytosol] + H2O [cytosol] + Magnesium [periplasm] => ADP [cytosol] + H+ [cytosol] + Magnesium [cytosol] + Phosphate [cytosol]
   Genes: WP_056998390.1

6. Manganese (Mn+2) transport out via proton antiport (periplasm)
   Mn2+ [cytosol] + H+ [periplasm] => H+ [cytosol] + Mn2+ [periplasm]
   Genes: WP_056998515.1

7. Sodium transport out via proton antiport (cytoplasm to periplasm)
   Sodium [cytosol] + H+ [periplasm] => H+ [cytosol] + Sodium [periplasm]
   Genes: WP_010022096.1

8. Ammonia reversible transport (periplasm)
   Ammonium [periplasm] <=> Ammonium [cytosol]
   Genes: WP_056998220.1 (can also be spontaneous)

9. Cobalt (Co+2) transport out via proton antiport (periplasm)
   Co2+ [cytosol] + H+ [periplasm] => H+ [cytosol] + Co2+ [periplasm]
   Genes: WP_056998515.1

10. Cobalt transport in via permease (no H+)
   Co2+ [periplasm] => Co2+ [cytosol]

11. Nickle (Ni+2) transport out via proton antiport (periplasm)
   Nickel [cytosol] + H+ [periplasm] => H+ [cytosol] + Nickel [periplasm]
   Genes: WP_056998515.1

12. Nickel (+2) transport in via permease (no H+)
   Nickel [periplasm] => Nickel [cytosol]